# Platinum drug resistance - Ailuropoda melanoleuca (giant panda)
KEGG pathway aml01524
Organism: Ailuropoda melanoleuca (giant panda) (Eukaryotes > Animals > Mammals > Carnivora)
Derived from the reference map by orthology, which does not show that the pathway is active here.
Class: Human Diseases > Drug resistance: antineoplastic

## Interactions and regulation (reference wiring, genes placed by orthology)
  Key: -> activation, -| inhibition, => induced expression, =| repressed expression, --- binding, -+- dissociation, ..> indirect effect, -/- lost interaction, ... state change.
  100472171 [CDKN2A] -| MDM2
  MDM2 -| TP53
  TP53 => FAS; BAX; BAK1; PMAIP1; 100474559 [BBC3] (missing interaction)
  FASLG -> FAS
  FAS -> FADD
  FADD -> CASP8
  CASP8 -> CASP3; BID
  CASP8 -> ATM; TP53 (phosphorylation)
  ATM -> TP53 (phosphorylation)
  ERBB2 -> PIK3CB group (PIK3CB, PIK3CG, PIK3CA, PIK3CD, PIK3R3, PIK3R2, PIK3R5, PIK3R1)
  ERBB2 -> MAPK1/MAPK3 (indirect effect)
  PIK3CB group -> PDPK1
  PDPK1 -> AKT1/AKT2/AKT3
  AKT1/AKT2/AKT3 -> CDKN1A (phosphorylation)
  AKT1/AKT2/AKT3 -| BAD; CASP9 (phosphorylation)
  AKT1/AKT2/AKT3 -> BIRC2 group (BIRC2, XIAP, BIRC5, 100477152 [BIRC2_3]) (indirect effect)
  BIRC2 group -| CASP3; CASP9
  CASP9 -> CASP3
  CDKN1A -| CASP3; MAP3K5
  BAD -| BCL2L1; BCL2
  BCL2 -| BAX; BAK1
  BCL2L1 -| BAX; BAK1
  MAPK1/MAPK3 -| BAD (phosphorylation)
  CYCS/100478150 [CYC]/105241648 [CYC] --- APAF1
  the complex of APAF1 + CYCS/100478150 [CYC]/105241648 [CYC] -> CASP9
  PMAIP1 -| BCL2L1; BCL2
  100474559 [BBC3] -| BCL2L1; BCL2

## Genes
  GSTO2 (100464391): glutathione S-transferase omega-2-like [K00799; EC 2.5.1.18]
  100465262: glutathione S-transferase A4-like [K00799; EC 2.5.1.18]
  MGST1 (100465584): microsomal glutathione S-transferase 1-like [K00799; EC 2.5.1.18]
  GSTP1 (100466250): glutathione S-transferase P-like [K00799, K23790; EC 2.5.1.18, 2.5.1.18]
  100466491: glutathione S-transferase P-like [K00799, K23790; EC 2.5.1.18, 2.5.1.18]
  100466745: glutathione S-transferase alpha-4-like [K00799; EC 2.5.1.18]
  MGST2 (100470076): microsomal glutathione S-transferase 2-like [K00799; EC 2.5.1.18]
  100471068: glutathione S-transferase A2-like [K00799; EC 2.5.1.18]
  100471564: glutathione S-transferase-like [K00799; EC 2.5.1.18]
  MGST3 (100475941): microsomal glutathione S-transferase 3-like [K00799; EC 2.5.1.18]
  GSTT2B (100476155): glutathione S-transferase theta-2-like [K00799; EC 2.5.1.18]
  100476410: glutathione S-transferase theta-4 [K00799; EC 2.5.1.18]
  100476661: glutathione S-transferase theta-1-like [K00799; EC 2.5.1.18]
  GSTO1 (100480556): glutathione S-transferase omega-1-like [K00799; EC 2.5.1.18]
  100480698: glutathione S-transferase theta-1-like [K00799; EC 2.5.1.18]
  100480947: glutathione S-transferase theta-1-like [K00799; EC 2.5.1.18]
  100482926: glutathione S-transferase Mu 1-like [K00799; EC 2.5.1.18]
  100483181: glutathione S-transferase Mu 1-like [K00799; EC 2.5.1.18]
  100483428: glutathione S-transferase Mu 1-like [K00799; EC 2.5.1.18]
  GSTM3 (100483677): glutathione S-transferase Mu 5-like [K00799; EC 2.5.1.18]
  117801028: glutathione S-transferase Mu 1 isoform X1 [K00799; EC 2.5.1.18]
  PIK3CB (100463775): phosphatidylinositol-4,5-bisphosphate 3-kinase, catalytic subunit beta [K00922; EC 2.7.1.153]
  PIK3CG (100470322): phosphatidylinositol-4 [K00922; EC 2.7.1.153]
  PIK3CA (100479294): phosphatidylinositol-4 [K00922; EC 2.7.1.153]
  PIK3CD (100479580): phosphatidylinositol-4 [K00922; EC 2.7.1.153]
  APAF1 (100464163): apoptotic peptidase activating factor 1 [K02084]
  BAD (100473937): bcl2 antagonist of cell death-like [K02158]
  BAX (100471095): apoptosis regulator BAX-like [K02159]
  BCL2 (100484344): apoptosis regulator Bcl-2-like [K02161]
  CASP3 (100469056): caspase-3-like [K02187; EC 3.4.22.56]
  REV3L (100466621): REV3-like, polymerase (DNA directed), zeta, catalytic subunit [K02350; EC 2.7.7.7]
  FADD (100468003): protein FADD-like [K02373]
  PIK3R3 (100467916): phosphatidylinositol 3-kinase regulatory subunit gamma-like [K02649]
  PIK3R2 (100475291): phosphatidylinositol 3-kinase regulatory subunit beta-like [K02649]
  PIK3R5 (100477067): phosphoinositide 3-kinase regulatory subunit 5-like [K02649]
  PIK3R1 (100483828): phosphatidylinositol 3-kinase regulatory subunit alpha-like [K02649]
  TOP2A (100463930): DNA topoisomerase 2-alpha isoform X1 [K03164; EC 5.6.2.2]
  TOP2B (100469273): DNA topoisomerase 2-beta [K03164; EC 5.6.2.2]
  POLH (100473341): polymerase (DNA directed), eta [K03509; EC 2.7.7.7]
  MAPK1 (100470035): mitogen-activated protein kinase 1-like [K04371; EC 2.7.11.24]
  MAPK3 (100472388): mitogen-activated protein kinase 3-like [K04371; EC 2.7.11.24]
  FASLG (100468235): tumor necrosis factor ligand superfamily member 6-like [K04389]
  FAS (100473767): tumor necrosis factor receptor superfamily member 6-like [K04390]
  CASP8 (100472842): caspase 8, apoptosis-related cysteine peptidase [K04398; EC 3.4.22.61]
  CASP9 (100483760): caspase-9-like [K04399; EC 3.4.22.62]
  MAP3K5 (100475304): mitogen-activated protein kinase kinase kinase 5 [K04426; EC 2.7.11.25]
  TP53 (100468516): cellular tumor antigen p53-like [K04451]
  AKT1 (100465793): RAC-alpha serine/threonine-protein kinase-like [K04456; EC 2.7.11.1]
  AKT2 (100468763): v-akt murine thymoma viral oncogene homolog 2 [K04456; EC 2.7.11.1]
  AKT3 (100480414): v-akt murine thymoma viral oncogene homolog 3 (protein kinase B, gamma) [K04456; EC 2.7.11.1]
  BCL2L1 (100469922): bcl-2-like protein 1-like [K04570]
  XIAP (100471203): X-linked inhibitor of apoptosis [K04725; EC 2.3.2.27]
  BID (100465439): BH3-interacting domain death agonist-like [K04726]
  ATM (100480638): ataxia telangiectasia mutated [K04728; EC 2.7.11.1]
  ERBB2 (100480029): receptor tyrosine-protein kinase erbB-2-like [K05083; EC 2.7.10.1]
  ABCC2 (100465425): ATP-binding cassette, sub-family C (CFTR/MRP), member 2 [K05666]
  PDPK1 (100473305): 3-phosphoinositide-dependent protein kinase 1-like [K06276; EC 2.7.11.1]
  100472171: uncharacterized LOC100472171 [K06621]
  CDKN1A (100484923): cyclin-dependent kinase inhibitor 1-like [K06625]
  MDM2 (100479481): e3 ubiquitin-protein ligase Mdm2-like [K06643; EC 2.3.2.27]
  BIRC5 (100475314): baculoviral IAP repeat containing 5 [K08731]
  MLH1 (100476536): mutL homolog 1, colon cancer, nonpolyposis type 2 (E. coli) [K08734]
  MSH2 (100471735): mutS homolog 2, colon cancer, nonpolyposis type 1 (E. coli) [K08735]
  MSH3 (100475866): mutS homolog 3 (E. coli) [K08736]
  MSH6 (100471984): mutS homolog 6 (E. coli) [K08737]
  CYCS (100472074): cytochrome c-like [K08738]
  100478150: cytochrome c [K08738]
  105241648: cytochrome c [K08738]
  PMAIP1 (100474991): phorbol-12-myristate-13-acetate-induced protein 1-like [K10131]
  100474559: bcl-2-binding component 3-like [K10132]
  BRCA1 (100480891): breast cancer type 1 susceptibility protein homolog [K10605; EC 2.3.2.27]
  XPA (100477701): DNA repair protein complementing XP-A cells-like [K10847]
  ERCC1 (100474654): DNA excision repair protein ERCC-1-like [K10849]
  BAK1 (100472241): bcl-2 homologous antagonist/killer-like [K14021]
  SLC31A1 (100477044): high affinity copper uptake protein 1 [K14686]
  100477152: baculoviral IAP repeat-containing protein 3-like [K16060]
  BIRC2 (100477406): baculoviral IAP repeat containing 2 [K16060]
  ATP7B (100469748): copper-transporting ATPase 2 isoform X3 [K17686; EC 7.2.2.8]
  ATP7A (100470212): copper-transporting ATPase 1 isoform X1 [K17686; EC 7.2.2.8]
